Transport, Outer Membrane Porin in Streptosporangium subroseum CGMCC 4 2132
Subsystem of EMBL GEMs Streptosporangium subroseum CGMCC 4 2132, a genome-scale metabolic model of Streptosporangium subroseum CGMCC 4 2132. It holds 70 reactions and 3 genes.
The model file names no subsystems; reactions are grouped by the subsystem or pathway that their identifiers have in BiGG, VMH, KEGG or MetaCyc, so a group may be only a fragment of its pathway.

1. 23cAMP transport via diffusion (extracellular to periplasm)
   2',3'-Cyclic AMP [extracellular space] <=> 2',3'-Cyclic AMP [periplasm]

2. 23cCMP transport via diffusion (extracellular to periplasm)
   2',3'-Cyclic CMP [extracellular space] <=> 2',3'-Cyclic CMP [periplasm]

3. 23cGMP transport via diffusion (extracellular to periplasm)
   2',3'-Cyclic GMP [extracellular space] <=> 2',3'-Cyclic GMP [periplasm]

4. 23cUMP transport via diffusion (extracellular to periplasm)
   2',3'-Cyclic UMP [extracellular space] <=> 2',3'-Cyclic UMP [periplasm]

5. Adenine transport via diffusion (extracellular to periplasm)
   Adenine [extracellular space] <=> Adenine [periplasm]

6. Agmatine transport via diffusion (extracellular to periplasm)
   Agmatine [extracellular space] <=> Agmatine [periplasm]

7. L-alanine transport via diffusion (extracellular to periplasm)
   L-Alanine [extracellular space] <=> L-Alanine [periplasm]

8. Allantoin transport via diffusion (extracellular to periplasm)
   Allantoin [extracellular space] <=> Allantoin [periplasm]

9. AMP transport via diffusion (extracellular to periplasm)
   AMP [extracellular space] <=> AMP [periplasm]

10. GlcNAc-anhMurNAc transport via diffusion (extracellular to periplasm)
   N-Acetyl-D-glucosamine(anhydrous)N-Acetylmuramic acid [extracellular space] <=> N-Acetyl-D-glucosamine(anhydrous)N-Acetylmuramic acid [periplasm]

11. L-arginine transport via diffusion (extracellular to periplasm)
   L-Arginine [extracellular space] <=> L-Arginine [periplasm]

12. L-ascorbate transport via diffusion (extracellular to periplasm)
   L-Ascorbate [extracellular space] <=> L-Ascorbate [periplasm]

13. L-asparagine transport via diffusion (extracellular to periplasm)
   L-Asparagine [extracellular space] <=> L-Asparagine [periplasm]

14. Arsenite transport via diffusion (extracellular to periplasm)
   Arsenite [extracellular space] <=> Arsenite [periplasm]

15. L-aspartate transport via diffusion (extracellular to periplasm)
   L-Aspartate [extracellular space] <=> L-Aspartate [periplasm]

16. Beta-alanine transport via diffusion (extracellular to periplasm)
   Beta-Alanine [extracellular space] <=> Beta-Alanine [periplasm]

17. Butanesulfonate transport via diffusion (extracellular to periplasm)
   Butanesulfonate [extracellular space] <=> Butanesulfonate [periplasm]

18. Cadmium (Cd+2) transport via diffusion (extracellular to periplasm)
   Cadmium [extracellular space] <=> Cadmium [periplasm]

19. CMP transport via diffusion (extracellular to periplasm)
   CMP [extracellular space] <=> CMP [periplasm]

20. L-carnitine transport via diffusion (extracellular to periplasm)
   L-Carnitine [extracellular space] <=> L-Carnitine [periplasm]

21. DAMP transport via diffusion (extracellular to periplasm)
   DAMP [extracellular space] <=> DAMP [periplasm]

22. D-arabinose transport via diffusion (extracellular to periplasm)
   D Arabinose [extracellular space] <=> D Arabinose [periplasm]
   Genes: WP_089205562.1 or WP_089209514.1

23. Decanoate transport via diffusion (extracellular to periplasm)
   Decanoate (n-C10:0) [extracellular space] <=> Decanoate (n-C10:0) [periplasm]

24. DCMP transport via diffusion (extracellular to periplasm)
   DCMP [extracellular space] <=> DCMP [periplasm]

25. DGMP transport via diffusion (extracellular to periplasm)
   DGMP [extracellular space] <=> DGMP [periplasm]

26. Deoxyguanosine transport via diffusion (extracellular to periplasm)
   Deoxyguanosine [extracellular space] <=> Deoxyguanosine [periplasm]

27. D-lactate transport via diffusion (extracellular to periplasm)
   D-Lactate [extracellular space] <=> D-Lactate [periplasm]

28. Deoxyribose transport via diffusion extracellular to periplasm
   Deoxyribose [extracellular space] <=> Deoxyribose [periplasm]
   Genes: WP_089205562.1

29. D-serine transport via diffusion (extracellular to periplasm)
   D-Serine [extracellular space] <=> D-Serine [periplasm]

30. DTMP transport via diffusion (extracellular to periplasm)
   DTMP [extracellular space] <=> DTMP [periplasm]

31. Ethanesulfonate transport via diffusion (extracellular to periplasm)
   Ethanesulfonate [extracellular space] <=> Ethanesulfonate [periplasm]

32. Iron (II) transport via diffusion (extracellular to periplasm)
   Fe2+ [extracellular space] <=> Fe2+ [periplasm]

33. Glycero-3-phosphoethanolamine transport via diffusion (extracellular to periplasm)
   Sn-Glycero-3-phosphoethanolamine [extracellular space] <=> Sn-Glycero-3-phosphoethanolamine [periplasm]

34. D-galactarte transport via diffusion (extracellular to periplasm)
   D-Galactarate [extracellular space] <=> D-Galactarate [periplasm]

35. L-glutamine transport via diffusion (extracellular to periplasm)
   L-Glutamine [extracellular space] <=> L-Glutamine [periplasm]

36. L-glutamate transport via diffusion (extracellular to periplasm)
   L-Glutamate [extracellular space] <=> L-Glutamate [periplasm]

37. Glycine transport via diffusion (extracellular to periplasm)
   Glycine [extracellular space] <=> Glycine [periplasm]

38. GMP transport via diffusion (extracellular to periplasm)
   GMP [extracellular space] <=> GMP [periplasm]

39. H2O transport via diffusion (extracellular to periplasm)
   H2O [extracellular space] <=> H2O [periplasm]
   Genes: WP_089212275.1 (can also be spontaneous)

40. 3-hydroxycinnamic acid transport via diffusion (extracellular to periplasm)
   3-hydroxycinnamic acid [extracellular space] <=> 3-hydroxycinnamic acid [periplasm]

41. 3-(3-hydroxyphenyl)propionate transport via diffusion (extracellular to periplasm)
   3-(3-hydroxy-phenyl)propionate [extracellular space] <=> 3-(3-hydroxy-phenyl)propionate [periplasm]

42. Hypoxanthine transport via diffusion (extracellular to periplasm)
   Hypoxanthine [extracellular space] <=> Hypoxanthine [periplasm]

43. L-isoleucine transport via diffusion (extracellular to periplasm)
   L-Isoleucine [extracellular space] <=> L-Isoleucine [periplasm]

44. IMP transport via diffusion (extracellular to periplasm)
   IMP [extracellular space] <=> IMP [periplasm]

45. Isethionate transport via diffusion (extracellular to periplasm)
   Isethionic acid [extracellular space] <=> Isethionic acid [periplasm]

46. L-leucine transport via diffusion (extracellular to periplasm)
   L-Leucine [extracellular space] <=> L-Leucine [periplasm]

47. L-lactate transport via diffusion (extracellular to periplasm)
   L-Lactate [extracellular space] <=> L-Lactate [periplasm]

48. Magnesium (Mg+2) transport via diffusion (extracellular to periplasm)
   Magnesium [extracellular space] <=> Magnesium [periplasm]

49. S-methyl-L-methionine transport via diffusion (extracellular to periplasm)
   S-Methyl-L-methionine [extracellular space] <=> S-Methyl-L-methionine [periplasm]

50. Ammonia transport via diffusion (extracellular to periplasm)
   Ammonium [extracellular space] <=> Ammonium [periplasm]
   Genes: none (spontaneous)

51. Nitrate transport via diffusion (extracellular to periplasm)
   Nitrate [extracellular space] <=> Nitrate [periplasm]

52. Oxaloacetate transport via diffusion extracellular to periplasm, EC 5.3.2.2
   Oxaloacetate [extracellular space] <=> Oxaloacetate [periplasm]
   Genes: WP_089205562.1

53. Octanoate transport via diffusion (extracellular to periplasm)
   Octanoate (n-C8:0) [extracellular space] <=> Octanoate (n-C8:0) [periplasm]

54. L-phenylalanine transport via diffusion (extracellular to periplasm)
   L-Phenylalanine [extracellular space] <=> L-Phenylalanine [periplasm]

55. L-Prolinylglycine transport via diffusion (extracellular to periplasm)
   L-Prolinylglycine [extracellular space] <=> L-Prolinylglycine [periplasm]

56. Putrescine transport via diffusion (extracellular to periplasm)
   Putrescine [extracellular space] <=> Putrescine [periplasm]

57. Raffinose transport transport via diffusion extracellular to periplasm
   Raffinose [extracellular space] <=> Raffinose [periplasm]
   Genes: WP_089205562.1 or WP_089209514.1

58. Ribose transport via diffusion (extracellular to periplasm)
   D-Ribose [extracellular space] <=> D-Ribose [periplasm]

59. Shikimate transport via diffusion (extracellular to periplasm)
   Shikimate [extracellular space] <=> Shikimate [periplasm]

60. Sucrose transport transport via diffusion (extracellular to periplasm)
   Sucrose [extracellular space] <=> Sucrose [periplasm]

61. Sulfoaceate transport via diffusion (extracellular to periplasm)
   Sulfoacetate [extracellular space] <=> Sulfoacetate [periplasm]

62. D-tartrate transport via diffusion (extracellular to periplasm)
   D-tartrate [extracellular space] <=> D-tartrate [periplasm]

63. Tetrathionate transport via diffusion extracellular to periplasm
   Tetrathionate [extracellular space] <=> Tetrathionate [periplasm]
   Genes: WP_089205562.1

64. L-tryptophan transport via diffusion (extracellular to periplasm)
   L-Tryptophan [extracellular space] <=> L-Tryptophan [periplasm]

65. Thiosulfate transport via diffusion (extracellular to periplasm)
   Thiosulfate [extracellular space] <=> Thiosulfate [periplasm]

66. UMP transport via diffusion (extracellular to periplasm)
   UMP [extracellular space] <=> UMP [periplasm]

67. Uracil transport via diffusion (extracellular to periplasm)
   Uracil [extracellular space] <=> Uracil [periplasm]

68. XMP transport via diffusion (extracellular to periplasm)
   Xanthosine 5'-phosphate [extracellular space] <=> Xanthosine 5'-phosphate [periplasm]

69. Xanthosine transport via diffusion (extracellular to periplasm)
   Xanthosine [extracellular space] <=> Xanthosine [periplasm]

70. D-xylose transport via diffusion (extracellular to periplasm)
   D-Xylose [extracellular space] <=> D-Xylose [periplasm]